Glycerophospholipid metabolism - Cupriavidus malaysiensis
KEGG pathway cup00564
Organism: Cupriavidus malaysiensis (Prokaryotes > Bacteria > Betaproteobacteria > Cupriavidus)
The steps and any description are KEGG's general ones. This genome's genes are matched to them by orthology.
Only part of this genome's gene assignments is listed here.
Class: Metabolism > Lipid metabolism

## Phosphatidylethanolamine (PE) biosynthesis, PA => PS => PE (module M00093, complete in this genome)
1) Phosphatidate => CDP-diacylglycerol. CTP + Phosphatidate <=> Diphosphate + CDP-diacylglycerol (R01799, EC 2.7.7.41). Catalysed by phosphatidate cytidylyltransferase: BKK80_10055.
2) CDP-diacylglycerol => Phosphatidylserine. CDP-diacylglycerol + L-Serine <=> CMP + Phosphatidylserine (R01800, EC 2.7.8.8). Catalysed by CDP-diacylglycerol---serine O-phosphatidyltransferase: BKK80_07180, BKK80_28810.
3) Phosphatidylserine => Phosphatidylethanolamine. Phosphatidylserine <=> Phosphatidylethanolamine + CO2 (R02055, EC 4.1.1.65). Catalysed by phosphatidylserine decarboxylase: BKK80_07175.

## Further reactions
  Phosphatidylcholine => Choline phosphate + 1,2-Diacyl-sn-glycerol. Phosphatidylcholine + H2O <=> 1,2-Diacyl-sn-glycerol + Choline phosphate (R01312, EC 3.1.4.3). Catalysed by phospholipase C: BKK80_28485, BKK80_33140.
  sn-Glycero-3-phosphocholine => sn-Glycerol 3-phosphate + Choline. sn-Glycero-3-phosphocholine + H2O <=> Choline + sn-Glycerol 3-phosphate (R01030, EC 3.1.4.46). Catalysed by glycerophosphoryl diester phosphodiesterase: BKK80_14570.
  sn-Glycerol 3-phosphate <=> Glycerone phosphate. sn-Glycerol 3-phosphate + NAD+ <=> Glycerone phosphate + NADH + H+ (R00842, EC 1.1.1.94). Catalysed by glycerol-3-phosphate dehydrogenase (NAD(P)+): BKK80_03430.
  1-Acyl-sn-glycerol 3-phosphate => Phosphatidate. Phosphatidate + CoA <=> 1-Acyl-sn-glycerol 3-phosphate + Acyl-CoA (R02241, EC 2.3.1.51). Catalysed by 1-acyl-sn-glycerol-3-phosphate acyltransferase: BKK80_04305, BKK80_17085.
  sn-Glycerol 3-phosphate <=> Glycerone phosphate. sn-Glycerol 3-phosphate + NADP+ <=> Glycerone phosphate + NADPH + H+ (R00844, EC 1.1.1.94). Catalysed by glycerol-3-phosphate dehydrogenase (NAD(P)+): BKK80_03430.
  sn-Glycerol 3-phosphate <=> Glycerone phosphate. sn-Glycerol 3-phosphate + FAD <=> Glycerone phosphate + FADH2 (R00848, EC 1.1.5.3). Catalysed by glycerol-3-phosphate dehydrogenase: BKK80_15295.
  sn-Glycerol 3-phosphate => CDP-glycerol. CTP + sn-Glycerol 3-phosphate <=> Diphosphate + CDP-glycerol (R00856, EC 2.7.7.39). Catalysed by glycerol-3-phosphate cytidylyltransferase: BKK80_10690.
  sn-Glycerol 3-phosphate => 1-Acyl-sn-glycerol 3-phosphate. Acyl phosphate + sn-Glycerol 3-phosphate <=> 1-Acyl-sn-glycerol 3-phosphate + Orthophosphate (R12241, EC 2.3.1.275). Catalysed by acyl phosphate:glycerol-3-phosphate acyltransferase: BKK80_04895.
  Phosphatidylethanolamine => Ethanolamine phosphate + 1,2-Diacyl-sn-glycerol. Phosphatidylethanolamine + H2O <=> 1,2-Diacyl-sn-glycerol + Ethanolamine phosphate (R02052, EC 3.1.4.3). Catalysed by phospholipase C: BKK80_28485, BKK80_33140.
  Ethanolamine <=> Acetaldehyde. Ethanolamine <=> Acetaldehyde + Ammonia (R00749, EC 4.3.1.7). Catalysed by ethanolamine ammonia-lyase large subunit: BKK80_20445; ethanolamine ammonia-lyase small subunit: BKK80_20450.
  sn-Glycero-3-phosphoethanolamine => Ethanolamine + sn-Glycerol 3-phosphate. sn-Glycero-3-phosphoethanolamine + H2O <=> Ethanolamine + sn-Glycerol 3-phosphate (R01470, EC 3.1.4.46). Catalysed by glycerophosphoryl diester phosphodiesterase: BKK80_14570.
  Phosphatidylglycerophosphate => Phosphatidylglycerol. Phosphatidylglycerophosphate + H2O <=> Phosphatidylglycerol + Orthophosphate (R02029, EC 3.1.3.27). Catalysed by phosphatidylglycerophosphatase A: BKK80_18180.
  Phosphatidylglycerol => 1,2-Diacyl-sn-glycerol + 1,2-Diacyl-sn-glycerol. Phosphatidylglycerol + H2O <=> 1,2-Diacyl-sn-glycerol + sn-Glycerol 3-phosphate (R02027, EC 3.1.4.3). Catalysed by phospholipase C: BKK80_28485, BKK80_33140.
  CDP-diacylglycerol + Phosphatidylglycerol => Cardiolipin. Phosphatidylglycerol + CDP-diacylglycerol <=> Cardiolipin + CMP (R02030, EC 2.7.8.41). Catalysed by cardiolipin synthase (CMP-forming): BKK80_15495.
  Phosphatidylglycerol => Cardiolipin. 2 Phosphatidylglycerol <=> Cardiolipin + Glycerol (R07390, EC 2.7.8.-). Catalysed by cardiolipin synthase A/B: BKK80_04000.

## Modules complete in this genome
  Phosphatidylethanolamine (PE) biosynthesis, PA => PS => PE (M00093)
